Organism: Caballeronia insecticola. Proteins placed by automatic annotation (unreviewed entries).

Sub-pathway: FMN from riboflavin (ATP route)
Step 1 of 1: riboflavin kinase (EC 2.7.1.26); FAD synthase (EC 2.7.7.2). Genes: ribF (BRPE64_ACDS05800, R4WFN2)
  riboflavin + ATP = FMN + ADP + H(+) [RHEA:14357]
  FMN + ATP + H(+) = FAD + diphosphate [RHEA:17237]

Pathway: FMN biosynthesis (cofactor biosynthesis) in Caballeronia insecticola.
